One subsystem of 2060068.4 (emmamglass/ProbioticsAndWomensHealth), a genome-scale metabolic model of Chimaeribacter coloradensis: 3 reactions and 3 genes.
The model file names no subsystems; reactions are grouped by the subsystem or pathway that their identifiers have in BiGG, VMH, KEGG or MetaCyc, so a group may be only a fragment of its pathway.
The model names genes by KEGG entries, such as palh:B1H58_19520. These are probably homologs, not this organism's own genes.

1. Glutathione: 15-HPETE oxidoreductase, EC 1.11.1.9
   15(S)-HPETE + 2 GSH -> Oxidized glutathione + 15(S)-HETE + H2O  (cytosol)
   Genes: palh:B1H58_19520 or rah:Rahaq_2826

2. Glutathione: 5-HPETE oxidoreductase, EC 1.11.1.9
   5(S)-HPETE + 2 GSH -> 5-HETE + H2O + Oxidized glutathione  (cytosol)
   Genes: palh:B1H58_19520 or rah:Rahaq_2826

3. (5Z,13E)-(15S)-9alpha,11alpha,15-trihydroxyprosta-5,13-, EC 1.1.1.184, 1.1.1.189
   Dinoprostone + NADPH + H+ <-> PGF2a + NADP  (cytosol)
   Genes: hoh:Hoch_4302

Subsystem: Arachidonic acid metabolism